Organism: Rhodovarius crocodyli. Proteins placed by automatic annotation (unreviewed entries).

Member: cellulose synthase (UDP-forming) (EC 2.4.1.12). Genes: bcsA (EOD42_11015, A0A437MH55), bcsA (EOD42_01825, A0A437MMJ5)
  [(1->4)-beta-D-glucosyl](n) + UDP-alpha-D-glucose = [(1->4)-beta-D-glucosyl](n+1) + UDP + H(+) [RHEA:19929]
Other members. Genes: EOD42_11020 (A0A437MH09), EOD42_01320 (A0A437MMC1), EOD42_01820 (A0A437MMJ1)

Pathway: bacterial cellulose biosynthesis (glycan metabolism) in Rhodovarius crocodyli.
